ethanol degradation II

Organism: Oryza barthii
Source: ObarthiiCyc enzyme list, placed on PMN pathways by enzyme name (computationally predicted pathway/genome database)

Identifier: PWY66-21
Pathway class: Ethanol Degradation
Evidence in the reference record: computational

Summary (from the reference record of this pathway):
Trees, unlike herbaceous and lower plants, seem to have constitutively high levels of alcohol dehydrogenase activity in their leaves. Ethanol, the substrate for this enzyme, has been detected in the xylem sap of poplar [PMID 16666209], and ethanol levels in the transpiration stream may rise after fermentation occurs in flooded roots. Trees may use alcohol dehydrogenase-dependent oxidative ethanol degradation to recover the carbon and energy that are invested in ethanol production [PMID 12231807]. There is good evidence for the existence of this pathway in poplar. First of all, when radiolabeled ethanol is applied to exised leaves, labeled acetate is produced [PMID 12231807]. This could be achieved using alcohol dehydrogenase (depicted in this pathway) or catalase as shown in ethanol degradation IV. Alcohol dehydrogenase activity can be detected in poplar leaves, stems, and roots [PMID 16665586, 16666209], indicating that this version of the pathway is likely to exist. In humans, this ethanol degradation pathway begins with conversion of ethanol to acetaldehyde by cytosolic alcohol dehydrogenase. The resulting acetaldehyde passes into the mitochondrial compartment where it is converted to acetate (by mitochondrial aldehyde dehydrogenase).. Plants have both cytosolic and mitochondrial aldehyde dehydrogenases [PMID 16656475] and it is not clear what subcellular movements of intermediate compounds occur in poplar. Experimental support for the last step in this pathway has also been obtained. Labeled TCA cycle intermediates can be identified during ethanol feeding experiments, which is consistent with the labeled acetate being converted to acetyl-CoA and then fed into primary metabolism [PMID 12231807]. Four distinct human ethanol degradation pathways have been described - three oxidative pathways and one nonoxidative pathway (see MetaCyc). The exact set of ethanol degradation mechanisms present in poplar trees have not yet been determined.

Reactions in order:
1. ethanol + NAD+ <=> acetaldehyde + NADH + H+ (EC 1.1.1.1; ALCOHOL-DEHYDROG-RXN)
   enzyme: alcohol dehydrogenase, encoded by OBART02G37160, OBART03G06510, OBART03G06520, OBART10G03900, OBART07G22630, OBART02G25330, OBART11G06350, OBART11G06360, OBART11G06370
2. acetaldehyde + H2O + NAD+ => acetate + NADH + 2 H+ (EC 1.2.1.3; RXN66-3)
   no enzyme is linked to this step in the database
3. coenzyme A + acetate + ATP <=> acetyl-CoA + diphosphate + AMP (EC 6.2.1.1; ACETATE--COA-LIGASE-RXN)
   enzyme: acetyl-CoA synthetase (AMP-forming), encoded by OBART03G14460, OBART03G14470, OBART03G38040, OBART09G08400, OBART09G08410, OBART04G11430, OBART02G18710

Genes (16): OBART02G37160, OBART03G06510, OBART03G06520, OBART10G03900, OBART07G22630, OBART02G25330, Adh1, OBART11G06360, OBART11G06370, OBART03G14460, OBART03G14470, OBART03G38040, OBART09G08400, OBART09G08410, OBART04G11430, OBART02G18710
